Acarbose and validamycin biosynthesis - Porphyromonas somerae
KEGG pathway psoe00525
Organism: Porphyromonas somerae (Prokaryotes > Bacteria > Bacteroidota > Porphyromonas)
The steps and any description are KEGG's general ones. This genome's genes are matched to them by orthology.
Class: Metabolism > Biosynthesis of other secondary metabolites

[Reactions]
  D-Glucose 1-phosphate => dTDP-glucose. dTTP + D-Glucose 1-phosphate <=> Diphosphate + dTDP-glucose (R02328, EC 2.7.7.24). Catalysed by glucose-1-phosphate thymidylyltransferase: rmlA (CE91St14_11260).
  dTDP-glucose => dTDP-4-oxo-6-deoxy-D-glucose. dTDP-glucose <=> dTDP-4-oxo-6-deoxy-D-glucose + H2O (R06513, EC 4.2.1.46). Catalysed by dTDP-glucose 4,6-dehydratase: CE91St14_04140.
